Methylglyoxal Metabolism in Alicyclobacillus contaminans DSM 17975
Subsystem of EMBL GEMs Alicyclobacillus contaminans DSM 17975, a genome-scale metabolic model of Alicyclobacillus contaminans DSM 17975. It holds 4 reactions and 4 genes.
The model file names no subsystems; reactions are grouped by the subsystem or pathway that their identifiers have in BiGG, VMH, KEGG or MetaCyc, so a group may be only a fragment of its pathway.

1. Hydroxyacylglutathione hydrolase, EC 3.1.2.6
   H2O + (R)-S-Lactoylglutathione → Reduced glutathione + H+ + D-Lactate  (cytosol)
   Genes: WP_026973900.1

2. Lacaldehyde reductase (R-propane-1,2-diol forming), EC 1.1.1.77
   H+ + D-Lactaldehyde + NADH ⇌ (R)-Propane-1,2-diol + NAD+  (cytosol)

3. Methylglyoxal synthase, EC 4.2.3.3
   Dihydroxyacetone phosphate → Methylglyoxal + Phosphate  (cytosol)
   Genes: WP_026974666.1 or WP_026975649.1 (can also be spontaneous)

4. Aldose reductase (methylglyoxal), EC 1.1.1.-
   H+ + Methylglyoxal + NADPH → Acetol + NADP+  (cytosol)
   Genes: WP_026973875.1

Genes: WP_026973875.1, WP_026973900.1, WP_026974666.1, WP_026975649.1